A KEGG organism pathway
Organism: Bacillus wiedmannii (Prokaryotes > Bacteria > Bacilli > Bacillus)
Genes are placed on KEGG's reference pathway by orthology. The organism may not use every step.

Reactions:
* 5-Oxoproline => L-Glutamate. ATP + 5-Oxoproline + 2 H2O <=> ADP + Orthophosphate + L-Glutamate (R00251, EC 3.5.2.9). Catalysed by 5-oxoprolinase (ATP-hydrolysing) subunit A: CT694_16440.
* Glutathione => Glutathione disulfide. Hydrogen peroxide + 2 Glutathione <=> Glutathione disulfide + 2 H2O (R00274, EC 1.11.1.9). Catalysed by glutathione peroxidase: CT694_11430.
* Cys-Gly => Glycine + L-Cysteine. Cys-Gly + H2O <=> L-Cysteine + Glycine (R00899, EC 3.4.11.1, 3.4.13.-). Catalysed by leucyl aminopeptidase: CT694_26330; dipeptidase D: CT694_13120.
* R-S-Cysteinylglycine => S-Substituted L-cysteine + Glycine. R-S-Cysteinylglycine + H2O <=> S-Substituted L-cysteine + Glycine (R04951, EC 3.4.11.1, 3.4.13.-). Catalysed by leucyl aminopeptidase: CT694_26330; dipeptidase D: CT694_13120.
* NADP+ => NADPH. Isocitrate + NADP+ <=> 2-Oxoglutarate + CO2 + NADPH + H+ (R00267, EC 1.1.1.42). Catalysed by isocitrate dehydrogenase: CT694_24535.
* NADP+ => NADPH. 6-Phospho-D-gluconate + NADP+ <=> D-Ribulose 5-phosphate + CO2 + NADPH + H+ (R01528, EC 1.1.1.44). Catalysed by 6-phosphogluconate dehydrogenase: gnd (CT694_12065), gnd (CT694_17905).
* NADP+ => NADPH. beta-D-Glucose 6-phosphate + NADP+ <=> D-Glucono-1,5-lactone 6-phosphate + NADPH + H+ (R02736, EC 1.1.1.363, 1.1.1.49). Catalysed by glucose-6-phosphate 1-dehydrogenase: CT694_17910.
* Putrescine => Spermidine. S-Adenosylmethioninamine + Putrescine <=> 5'-Methylthioadenosine + Spermidine (R01920, EC 2.5.1.16). Catalysed by spermidine synthase: speE (CT694_28035), CT694_28865.
* Cadaverine => Aminopropylcadaverine. S-Adenosylmethioninamine + Cadaverine <=> 5'-Methylthioadenosine + Aminopropylcadaverine (R08359, EC 2.5.1.16). Catalysed by spermidine synthase: speE, CT694_28865.

Compounds on the reference map, across all species:
NADPH; NADP+; Acetyl-CoA; L-Glutamate; Glycine; Glutathione; Ascorbate; L-Ornithine; L-Cysteine; Glutathione disulfide; Putrescine; L-Amino acid; Spermidine; gamma-L-Glutamyl-L-cysteine; Spermine; RX; Cys-Gly; Cadaverine; 5-Oxoproline; Trypanothione; R-S-Glutathione; Trypanothione disulfide; Bis-gamma-glutamylcystine; (5-L-Glutamyl)-L-amino acid; Dehydroascorbate; S-Substituted L-cysteine; S-Substituted N-acetyl-L-cysteine; R-S-Cysteinylglycine; Glutathionylspermidine; Glutathionylspermine; Bis(glutathionyl)spermine; Bis(glutathionyl)spermine disulfide; Aminopropylcadaverine; Glutathionylaminopropylcadaverine; Homotrypanothione; Homotrypanothione disulfide; Tryparedoxin; Tryparedoxin disulfide

The pathway described above: Glutathione metabolism - Bacillus wiedmannii
KEGG pathway bwd00480
Class: Metabolism > Metabolism of other amino acids

Related pathways:
* Arginine biosynthesis; Alanine, aspartate and glutamate metabolism; Cysteine and methionine metabolism; Taurine and hypotaurine metabolism; Cyanoamino acid metabolism
